Clusters of the STRING functional association network
Organism: Selaginella moellendorffii

Mixed, incl. Pentacotripeptide-repeat region of PRORP, and Pentacotripeptide-repeat region of PRORP: D8RQ24_SELML, D8S9J4_SELML, D8SCK6_SELML, D8SG68_SELML, D8SNV9_SELML, D8T5D2_SELML
U4 snRNP: D8QR66_SELML, D8RA33_SELML, D8RDL9_SELML, D8RFX7_SELML, D8SVU5_SELML
Mixed, incl. Pentacotripeptide-repeat region of PRORP, and Pentatricopeptide repeat-containing protein At1g15510-like: D8QRZ0_SELML, D8QSJ4_SELML, D8R2H6_SELML, D8RFN1_SELML, D8T7Q4_SELML
Pentatricopeptide repeat-containing protein At1g15510-like, and Pentatricopeptide repeat domain: D8QR65_SELML, D8R7S1_SELML, D8RLD0_SELML, D8RR68_SELML, D8RX33_SELML, D8SB24_SELML
Mixed, incl. Pentacotripeptide-repeat region of PRORP, and Pentatricopeptide repeat-containing protein At1g15510-like: D8QMN0_SELML, D8QQI8_SELML, D8QRX1_SELML, D8QY04_SELML, D8R070_SELML, D8R0C5_SELML, D8R3P2_SELML, D8RG32_SELML, D8RIX6_SELML, D8RLC9_SELML, D8RLD2_SELML, D8RMM6_SELML, D8RP20_SELML, D8RPQ0_SELML, D8RQD7_SELML, D8RUR7_SELML, D8RW75_SELML, D8RXV6_SELML, D8RZB7_SELML, D8S6S8_SELML, D8SAC4_SELML, D8SCU6_SELML, D8SDJ0_SELML, D8SEC8_SELML, D8SEV2_SELML, D8SH06_SELML, D8SHT5_SELML, D8SID4_SELML, D8SJV1_SELML, D8SNM5_SELML, D8SPJ0_SELML, D8SRZ3_SELML, D8SU54_SELML, D8SYM8_SELML, D8T0D3_SELML, D8T1W8_SELML, D8T276_SELML, D8T5H3_SELML, D8T7K8_SELML, D8TAX6_SELML, D8TGE0_SELML
Mixed, incl. Pentatricopeptide repeat-containing protein PPR5-like, and Pentatricopeptide repeat-containing protein At1g15510-like: D8QMN0_SELML, D8QRX1_SELML, D8QY04_SELML, D8R070_SELML, D8R0C5_SELML, D8R3P2_SELML, D8RG32_SELML, D8RIX6_SELML, D8RLC9_SELML, D8RLD2_SELML, D8RMM6_SELML, D8RP20_SELML, D8RPQ0_SELML, D8RQD7_SELML, D8RUR7_SELML, D8RXV6_SELML, D8RZB7_SELML, D8S6S8_SELML, D8SCU6_SELML, D8SDJ0_SELML, D8SEC8_SELML, D8SH06_SELML, D8SID4_SELML, D8SNM5_SELML, D8SPJ0_SELML, D8SYM8_SELML, D8T0D3_SELML, D8T276_SELML, D8T5H3_SELML, D8T7K8_SELML, D8TAX6_SELML, D8TGE0_SELML
Mixed, incl. Pentatricopeptide repeat-containing protein PPR5-like, and Pentatricopeptide repeat-containing protein At1g15510-like: D8QMN0_SELML, D8QRX1_SELML, D8R070_SELML, D8R0C5_SELML, D8R3P2_SELML, D8RG32_SELML, D8RIX6_SELML, D8RLC9_SELML, D8RMM6_SELML, D8RP20_SELML, D8RQD7_SELML, D8RUR7_SELML, D8RXV6_SELML, D8RZB7_SELML, D8S6S8_SELML, D8SCU6_SELML, D8SEC8_SELML, D8SH06_SELML, D8SID4_SELML, D8SNM5_SELML, D8SPJ0_SELML, D8SYM8_SELML, D8T276_SELML, D8T7K8_SELML, D8TAX6_SELML, D8TGE0_SELML
Mixed, incl. Pentatricopeptide repeat-containing protein PPR5-like, and Pentacotripeptide-repeat region of PRORP: D8QMN0_SELML, D8QRX1_SELML, D8R070_SELML, D8R0C5_SELML, D8RG32_SELML, D8RIX6_SELML, D8RMM6_SELML, D8RUR7_SELML, D8RXV6_SELML, D8S6S8_SELML, D8SEC8_SELML, D8SNM5_SELML, D8SPJ0_SELML, D8SYM8_SELML, D8TAX6_SELML, D8TGE0_SELML
Mixed, incl. Pentatricopeptide repeat-containing protein PPR5-like, and Pentacotripeptide-repeat region of PRORP: D8R0C5_SELML, D8RG32_SELML, D8S6S8_SELML, D8SNM5_SELML, D8SPJ0_SELML
Mixed, incl. Pentacotripeptide-repeat region of PRORP, and Pentatricopeptide repeat-containing protein At1g15510-like: D8QRX1_SELML, D8RIX6_SELML, D8RMM6_SELML, D8SEC8_SELML, D8SYM8_SELML
Mixed, incl. Pentatricopeptide repeat-containing protein At1g15510-like, and Isoprenoid synthase domain superfamily: D8R3P2_SELML, D8RLC9_SELML, D8RZB7_SELML, D8SCU6_SELML, D8SH06_SELML, D8SID4_SELML, D8T7K8_SELML
Pentatricopeptide repeat-containing protein At1g15510-like, and Pentatricopeptide repeat domain: D8RLD2_SELML, D8RPQ0_SELML, D8SDJ0_SELML, D8T0D3_SELML, D8T5H3_SELML
Mixed, incl. Pentacotripeptide-repeat region of PRORP, and PPR repeat: D8QQI8_SELML, D8SAC4_SELML, D8SEV2_SELML, D8SHT5_SELML, D8SJV1_SELML, D8T1W8_SELML
Mixed, incl. Pentacotripeptide-repeat region of PRORP, and Pentatricopeptide repeat-containing protein At1g15510-like: D8R7J3_SELML, D8SGS2_SELML, D8SHS0_SELML, D8SUB0_SELML, D8T0S6_SELML, D8TCM4_SELML
PPR repeat: D8RLW0_SELML, D8RT85_SELML, D8S3G5_SELML, D8SQM8_SELML, D8SXT2_SELML
Mixed, incl. Pentacotripeptide-repeat region of PRORP, and Pentatricopeptide repeat-containing protein At1g15510-like: D8RKM2_SELML, D8RRW3_SELML, D8S0I2_SELML, D8S9K2_SELML, D8T455_SELML
E motif, and Pentatricopeptide repeat-containing protein At1g15510-like: D8R9B4_SELML, D8RPC9_SELML, SELMODRAFT_465, D8S9J5_SELML, D8SPT7_SELML
Pentacotripeptide-repeat region of PRORP, and Pentatricopeptide repeat domain: D8QUR6_SELML, D8R440_SELML, D8RQ23_SELML, D8SK67_SELML, D8T113_SELML, D8T351_SELML, D8TFC8_SELML
Mixed, incl. Tetratricopeptide repeat, and PPR repeat: D8QP21_SELML, D8QTY4_SELML, D8R7I9_SELML, D8RCZ8_SELML, D8RD06_SELML, D8RGQ5_SELML, D8RXG1_SELML, D8S2Q9_SELML, D8S969_SELML, D8SM24_SELML, D8SZP9_SELML, D8T2Q7_SELML, D8T8Q6_SELML, D8T9R4_SELML, D8TB70_SELML, D8TE01_SELML
Mixed, incl. PPR repeat: D8QP21_SELML, D8RCZ8_SELML, D8RGQ5_SELML, D8SM24_SELML, D8T9R4_SELML
Mixed, incl. Tetratricopeptide repeat: D8R7I9_SELML, D8SZP9_SELML, D8T2Q7_SELML, D8T8Q6_SELML, D8TE01_SELML
Mixed, incl. Pentacotripeptide-repeat region of PRORP, and Pentatricopeptide repeat-containing protein At1g15510-like: D8RX91_SELML, D8SCI3_SELML, D8SCJ3_SELML, D8SL71_SELML, D8TBW0_SELML
Mixed, incl. CRIB domain, and Pentacotripeptide-repeat region of PRORP: D8QWK2_SELML, D8R040_SELML, D8RIM7_SELML, D8S2Q8_SELML, D8S5C3_SELML, D8SH33_SELML, D8SP33_SELML
Mixed, incl. PPR repeat, and Pentatricopeptide repeat domain: D8R2Q8_SELML, D8R6I6_SELML, D8RM74_SELML, D8S899_SELML, D8SDV7_SELML, D8T456_SELML, D8T6L9_SELML, D8TGM1_SELML
Pentatricopeptide repeat-containing protein At1g15510-like, and PPR repeat family: D8RL48_SELML, D8S2K9_SELML, D8S7H4_SELML, D8SS27_SELML, D8T2B2_SELML
Spliceosomal tri-snRNP complex assembly, and Brr2, N-terminal helicase PWI domain: YLS8-1, D8QTU0_SELML, D8RRR0_SELML, D8S3W0_SELML, D8T9J5_SELML
PPR repeat: D8QXK3_SELML, D8R0Z2_SELML, D8R3H6_SELML, D8R4T4_SELML, D8R592_SELML, D8R5M8_SELML, D8RBR3_SELML, D8RCZ0_SELML, D8RNV3_SELML, D8RPC5_SELML, D8RWN6_SELML, D8RXJ4_SELML, D8S7B3_SELML, D8SCU0_SELML, D8SCX6_SELML, D8SH00_SELML, D8SJJ1_SELML, D8SKC4_SELML, D8SNJ7_SELML, D8SSV6_SELML, D8SVS4_SELML, D8SYM6_SELML, D8T2P0_SELML, D8T5N3_SELML
Pentacotripeptide-repeat region of PRORP, and Pentatricopeptide repeat-containing protein At4g14850-like, plant: D8R0Z2_SELML, D8R4T4_SELML, D8R592_SELML, D8R5M8_SELML, D8RBR3_SELML, D8RPC5_SELML, D8RWN6_SELML, D8RXJ4_SELML, D8S7B3_SELML, D8SCU0_SELML, D8SH00_SELML, D8SJJ1_SELML, D8SKC4_SELML, D8SNJ7_SELML, D8SSV6_SELML, D8SVS4_SELML, D8SYM6_SELML, D8T2P0_SELML, D8T5N3_SELML
Pentacotripeptide-repeat region of PRORP, and Pentatricopeptide repeat-containing protein At4g14850-like, plant: D8R0Z2_SELML, D8R4T4_SELML, D8RPC5_SELML, D8RWN6_SELML, D8RXJ4_SELML, D8SCU0_SELML, D8SH00_SELML, D8SKC4_SELML, D8SNJ7_SELML, D8SSV6_SELML, D8SYM6_SELML, D8T2P0_SELML
Mostly uncharacterized, incl. Pentacotripeptide-repeat region of PRORP: D8RWN6_SELML, D8RXJ4_SELML, D8SCU0_SELML, D8SH00_SELML, D8SNJ7_SELML, D8SYM6_SELML
Mixed, incl. Pentacotripeptide-repeat region of PRORP, and Pentatricopeptide repeat-containing protein At1g15510-like: D8QXK3_SELML, D8R3H6_SELML, D8RCZ0_SELML, D8RNV3_SELML, D8SCX6_SELML
Mixed, incl. PPR repeat: D8QXA5_SELML, D8S160_SELML, D8S6M1_SELML, D8SZR2_SELML, D8T8T4_SELML
PPR repeat family: D8QRX4_SELML, D8RIX3_SELML, D8RKJ5_SELML, D8S5W7_SELML, D8SJ20_SELML
Mixed, incl. Pentacotripeptide-repeat region of PRORP, and Pentatricopeptide repeat-containing protein At1g15510-like: D8QSJ1_SELML, D8QU24_SELML, D8RS82_SELML, D8S3B7_SELML, D8SCM1_SELML, D8SEZ4_SELML, D8SGW2_SELML, D8SJB0_SELML
Mixed, incl. Homing endonuclease, and Mitochondrial calcium ion transport: D8QZL2_SELML, SELMODRAFT_399, D8S5F3_SELML, D8SG74_SELML, D8SLX8_SELML
DYW domain, and Pentatricopeptide repeat-containing protein At4g14850-like, plant: D8QPA4_SELML, SELMODRAFT_451, D8QQK3_SELML, SELMODRAFT_626, D8QRM9_SELML, D8QXP3_SELML, D8QZA4_SELML, D8QZN6_SELML, D8R0C0_SELML, D8R4L3_SELML, D8RAP1_SELML, D8RCA1_SELML, D8RDR2_SELML, D8RH28_SELML, D8RIS8_SELML, D8RKR9_SELML, D8RKZ9_SELML, D8RLB6_SELML, D8RLQ5_SELML, D8RQ79_SELML, D8RTR2_SELML, D8RY47_SELML, D8S1P8_SELML, D8S3V4_SELML, D8S470_SELML, D8S7T4_SELML, D8S808_SELML, D8S9Q3_SELML, D8SDY4_SELML, D8SI28_SELML, D8SIG2_SELML, D8SIL3_SELML, D8SKC0_SELML, D8SM22_SELML, D8SM93_SELML, D8SRY0_SELML, D8STC2_SELML, D8SW10_SELML, D8SWN5_SELML, D8SWQ8_SELML, D8SWX2_SELML, D8SY89_SELML, D8SYN8_SELML, D8T3P2_SELML, D8T4L9_SELML, D8T726_SELML, D8T8R6_SELML, D8T9J3_SELML, D8TA73_SELML
DYW domain, and PPR repeat: D8QPA4_SELML, SELMODRAFT_451, D8QQK3_SELML, SELMODRAFT_626, D8QRM9_SELML, D8QXP3_SELML, D8QZA4_SELML, D8R0C0_SELML, D8RAP1_SELML, D8RDR2_SELML, D8RH28_SELML, D8RIS8_SELML, D8RKR9_SELML, D8RKZ9_SELML, D8RQ79_SELML, D8RTR2_SELML, D8RY47_SELML, D8S1P8_SELML, D8S3V4_SELML, D8S470_SELML, D8S7T4_SELML, D8S808_SELML, D8S9Q3_SELML, D8SDY4_SELML, D8SIG2_SELML, D8SIL3_SELML, D8SKC0_SELML, D8SM22_SELML, D8SM93_SELML, D8SRY0_SELML, D8STC2_SELML, D8SW10_SELML, D8SWN5_SELML, D8SWQ8_SELML, D8SWX2_SELML, D8SY89_SELML, D8T3P2_SELML, D8T4L9_SELML, D8T726_SELML, D8T8R6_SELML, D8T9J3_SELML
Mixed, incl. DYW domain, and Pentatricopeptide repeat-containing protein At1g15510-like: D8QPA4_SELML, SELMODRAFT_451, D8QQK3_SELML, D8QXP3_SELML, D8QZA4_SELML, D8R0C0_SELML, D8RAP1_SELML, D8RDR2_SELML, D8RH28_SELML, D8RIS8_SELML, D8RKZ9_SELML, D8RQ79_SELML, D8RTR2_SELML, D8RY47_SELML, D8S3V4_SELML, D8S470_SELML, D8S7T4_SELML, D8S9Q3_SELML, D8SDY4_SELML, D8SIG2_SELML, D8SIL3_SELML, D8SKC0_SELML, D8SM22_SELML, D8SM93_SELML, D8SRY0_SELML, D8SWN5_SELML, D8SWQ8_SELML, D8SWX2_SELML, D8SY89_SELML, D8T3P2_SELML, D8T4L9_SELML, D8T726_SELML, D8T8R6_SELML, D8T9J3_SELML
DYW domain, and PPR repeat: SELMODRAFT_451, D8QQK3_SELML, D8QXP3_SELML, D8QZA4_SELML, D8R0C0_SELML, D8RDR2_SELML, D8RH28_SELML, D8RIS8_SELML, D8RKZ9_SELML, D8RQ79_SELML, D8RY47_SELML, D8S470_SELML, D8S7T4_SELML, D8S9Q3_SELML, D8SIG2_SELML, D8SIL3_SELML, D8SKC0_SELML, D8SM22_SELML, D8SM93_SELML, D8SRY0_SELML, D8SWN5_SELML, D8SWQ8_SELML, D8SWX2_SELML, D8SY89_SELML, D8T3P2_SELML, D8T4L9_SELML, D8T726_SELML, D8T8R6_SELML, D8T9J3_SELML
DYW domain, and PPR repeat: SELMODRAFT_451, D8QXP3_SELML, D8R0C0_SELML, D8RDR2_SELML, D8RIS8_SELML, D8RQ79_SELML, D8RY47_SELML, D8S470_SELML, D8S7T4_SELML, D8S9Q3_SELML, D8SIL3_SELML, D8SKC0_SELML, D8SM93_SELML, D8SRY0_SELML, D8SWN5_SELML, D8SWX2_SELML, D8T4L9_SELML, D8T726_SELML, D8T8R6_SELML, D8T9J3_SELML
